DNA damage response > nucleotide excision repair (NER) > transcription-coupled nucleotide excision repair (TC-NER) > deubiquitinase (UBP12-13)
Spirodela polyrhiza, MapMan bin assignment (PLAZA 5.0)

Identifier: 14.6.2.3
Parent bin: DNA damage response > nucleotide excision repair (NER) > transcription-coupled nucleotide excision repair (TC-NER)

Genes assigned to this bin (3):
- Spipo24G0030400
- Spipo2G0003100
- Spipo3G0087100
